D-serine metabolism

Organism: Linum usitatissimum
Source: FlaxCyc enzyme list, placed on PMN pathways by enzyme name (computationally predicted pathway/genome database)

Identifier: PWY-6196
Synonyms: serine racemization; D serine biosynthesis
Pathway class: D-Amino Acid Degradation; Other Amino Acid Biosynthesis
Sub-pathways: D-serine degradation
Linked pathways: L-serine -> L-serine biosynthesis I
Evidence in the reference record: experimental
References: PMID 19249065

Summary (from the reference record of this pathway):
D-Amino acids are synthesized by amino acid racemases that catalyze the racemization of L- and D-amino acids, and a number of the enzymes such as alanine, aspartate, glutamate, serine, and phenylalanine racemase have been isolated and their genes cloned from microorganisms. Serine racemase is a unique enzyme discovered in eukaryotes, which requires pyridoxal 5-phosphate (PLP) as a coenzyme [PMID 19249065]. In plants, a number of D-amino acids such as D-alanine, D-aspartate, and D-glutamate were detected in pea seedlings barley grain, blossoms of hops and tobacco leaves.

Reaction steps:
1. L-serine <=> D-serine (EC 5.1.1.10, 5.1.1.18; 5.1.1.18-RXN)
   enzyme: serine racemase, encoded by LUS10008490.G
[D-serine degradation]
2. D-serine => 2-aminoprop-2-enoate + H2O (RXN-15581)
   enzyme: D-serine ammonia-lyase (pyruvate-forming), encoded by LUS10008490.G
3. 2-aminoprop-2-enoate => 2-iminopropanoate (RXN-15124; spontaneous)
4. 2-iminopropanoate + H2O => pyruvate + ammonium (EC 3.5.99.10; RXN-15127; spontaneous)
   enzyme: 2-iminopropanoate deaminase, encoded by LUS10021523.G, LUS10040074.G

Genes (3): LUS10008490.G, LUS10021523.G, LUS10040074.G
